Phosphatidylethanolamine biosynthesis in Millerozyma farinosa CBS 7064

Class: Phospholipid metabolism. Proteins placed by automatic annotation (unreviewed entries).

Sub-pathway: phosphatidylethanolamine from CDP-diacylglycerol
Step 1 of 2: CDP-diacylglycerol--serine O-phosphatidyltransferase (EC 2.7.8.8). Genes: Piso0_000624 (GNLVRS01_PISO0D00553g, G8YPL5), Piso0_000624 (GNLVRS01_PISO0C00464g, G8YR25)
  a CDP-1,2-diacyl-sn-glycerol + L-serine = a 1,2-diacyl-sn-glycero-3-phospho-L-serine + CMP + H(+) [RHEA:16913]
Step 2 of 2: phosphatidylserine decarboxylase (EC 4.1.1.65). Genes: Piso0_003938 (GNLVRS01_PISO0K05884g, G8Y9Y0), Piso0_000088 (GNLVRS01_PISO0B01915g, G8YT23), Piso0_000088 (GNLVRS01_PISO0A01738g, G8YUH5)
  a 1,2-diacyl-sn-glycero-3-phospho-L-serine + H(+) = a 1,2-diacyl-sn-glycero-3-phosphoethanolamine + CO2 [RHEA:20828]

Not placed at a step:
Other members. Genes: Piso0_000840 (GNLVRS01_PISO0D05261g, G8YQ75), Piso0_000840 (GNLVRS01_PISO0C05172g, G8YRN6)
